A KEGG organism pathway
Organism: Flagellimonas oceani (Prokaryotes > Bacteria > Bacteroidota > Flagellimonas)
Genes are placed on KEGG's reference pathway by orthology. The organism may not use every step.

Reactions
* 3-Dehydrosphinganine => Sphinganine. Sphinganine + NADP+ <=> 3-Dehydrosphinganine + NADPH + H+ (R02978, EC 1.1.1.102). Catalysed by 3-dehydrosphinganine reductase: GVT53_08520.
* Gangliotriaosylceramide-II3 sulfate => Lactosylceramide sulfate. Gangliotriaosylceramide-II3 sulfate + H2O <=> Lactosylceramide sulfate + N-Acetyl-D-galactosamine (R12963, EC 3.2.1.52). Catalysed by hexosaminidase: GVT53_11335.
* Globoside => alpha-D-Galactosyl-(1->4)-beta-D-galactosyl-(1->4)-beta-D-glucosyl-(1<->1)-ceramide. alpha-D-Galactosyl-(1->4)-beta-D-galactosyl-(1->4)-beta-D-glucosyl-(1<->1)-ceramide + N-Acetyl-D-galactosamine <=> Globoside + H2O (R04184, EC 3.2.1.52). Catalysed by hexosaminidase: GVT53_11335.
* N-Acetyl-D-galactosaminyl-(N-acetylneuraminyl)-D-galactosyl-D-glucosylceramide => GM3. N-Acetyl-D-galactosaminyl-(N-acetylneuraminyl)-D-galactosyl-D-glucosylceramide + H2O <=> GM3 + N-Acetyl-D-galactosamine (R04586, EC 3.2.1.52). Catalysed by hexosaminidase: GVT53_11335.
* GA2 => Lactosylceramide. GA2 + H2O <=> Lactosylceramide + N-Acetyl-D-galactosamine (R03492, EC 3.2.1.52). Catalysed by hexosaminidase: GVT53_11335.

Name of this pathway: Sphingolipid metabolism - Flagellimonas oceani
KEGG pathway mut00600
Class: Metabolism > Lipid metabolism
